Phospholipid metabolism in Saccharopolyspora spinosa

Class: Lipid metabolism. Proteins placed by automatic annotation (unreviewed entries).

Other members. Genes: A8926_7617 (A0A2N3Y960)
